CTP biosynthesis via salvage pathway in Brachypteracias leptosomus

Class: Pyrimidine metabolism. Proteins placed by automatic annotation (unreviewed entries).

Sub-pathway: CTP from cytidine
Step 1 of 3: uridine/cytidine kinase (EC 2.7.1.48). Genes: Uck2 (BRALEP_R00832, A0A7L2VFB1)
  uridine + ATP = UMP + ADP + H(+) [RHEA:16825]
  cytidine + ATP = CMP + ADP + H(+) [RHEA:24674]
Step 1 of 3: uridine/cytidine kinase (EC 2.7.1.48). Genes: Uck1 (BRALEP_R00073, A0A7L2V2M3), Uckl1_1 (BRALEP_R00235, A0A7L2VFF7)
  cytidine + ATP = CMP + ADP + H(+) [RHEA:24674]
  uridine + ATP = UMP + ADP + H(+) [RHEA:16825]
